Organism: Panicum hallii
Source: MapMan bin assignment (PLAZA 5.0)

Genes assigned to this bin (1):
- Pahal.7G214600

MapMan bin: DNA damage response > nucleotide excision repair (NER) > multi-functional TFIIh complex > core module > subunit SSL1
Identifier: 14.6.3.2.2
Parent bin: DNA damage response > nucleotide excision repair (NER) > multi-functional TFIIh complex > core module
